Menaquinone biosynthesis in Centipeda periodontii DSM 2778

Class: Quinol/quinone metabolism. Proteins placed by automatic annotation (unreviewed entries).

Member: aminodeoxyfutalosine synthase (EC 2.5.1.120). Genes: mqnE (HMPREF9081_0241, F5RIR2), mqnE (HMPREF9081_0732, F5RKE7)
  3-[(1-carboxyvinyl)-oxy]benzoate + S-adenosyl-L-methionine + H2O = 6-amino-6-deoxyfutalosine + hydrogencarbonate + L-methionine + H(+) [RHEA:33075]
Member: cyclic dehypoxanthinyl futalosine synthase (EC 1.21.98.1). Genes: mqnC (HMPREF9081_0733, F5RKE8)
  dehypoxanthine futalosine + S-adenosyl-L-methionine = cyclic dehypoxanthinylfutalosinate + 5'-deoxyadenosine + L-methionine + H(+) [RHEA:33083]
Member: chorismate dehydratase (EC 4.2.1.151). Genes: mqnA (HMPREF9081_0423, F5RJI8)
  chorismate = 3-[(1-carboxyvinyl)-oxy]benzoate + H2O [RHEA:40051]
